# Glycerolipid metabolism - Pseudomonas alvandae SWRI17
KEGG pathway palv00561
Organism: Pseudomonas alvandae SWRI17 (Prokaryotes > Bacteria > other Gammaproteobacteria > Pseudomonas)
Projected from a reference pathway through KEGG orthologs, so not all of it need apply to this organism.
Class: Metabolism > Lipid metabolism

## Acylglycerol degradation (module M00098, partly present)
1. Triacylglycerol => 1,2-Diacyl-sn-glycerol. Triacylglycerol + H2O <=> 1,2-Diacyl-sn-glycerol + Fatty acid (R02250, EC 3.1.1.3). Catalysed by triacylglycerol lipase: KSS97_04075, KSS97_18450.
2. 1,2-Diacyl-sn-glycerol => 1-Acylglycerol. 1,2-Diacyl-sn-glycerol + H2O <=> 1-Acylglycerol + Fatty acid (R02687, EC 3.1.1.3). Catalysed by triacylglycerol lipase: KSS97_04075, KSS97_18450.
3. 1-Acylglycerol => Glycerol. Reaction R01351. No gene is listed for this step.

## Further reactions
* sn-Glycerol 3-phosphate => 1-Acyl-sn-glycerol 3-phosphate. sn-Glycerol 3-phosphate + Acyl-CoA <=> 1-Acyl-sn-glycerol 3-phosphate + CoA (R00851, EC 2.3.1.15). Catalysed by glycerol-3-phosphate O-acyltransferase: plsB (KSS97_23380).
* 1-Acyl-sn-glycerol 3-phosphate => Phosphatidate. Phosphatidate + CoA <=> 1-Acyl-sn-glycerol 3-phosphate + Acyl-CoA (R02241, EC 2.3.1.51). Catalysed by 1-acyl-sn-glycerol-3-phosphate acyltransferase: KSS97_01010, KSS97_09295, KSS97_17810.
* Glycerol => sn-Glycerol 3-phosphate. ATP + Glycerol <=> ADP + sn-Glycerol 3-phosphate (R00847, EC 2.7.1.30). Catalysed by glycerol kinase: glpK (KSS97_07240).
* Acyl phosphate + sn-Glycerol 3-phosphate => 1-Acyl-sn-glycerol 3-phosphate. Acyl phosphate + sn-Glycerol 3-phosphate <=> 1-Acyl-sn-glycerol 3-phosphate + Orthophosphate (R12241, EC 2.3.1.275). Catalysed by acyl phosphate:glycerol-3-phosphate acyltransferase: plsY (KSS97_26475).
* 1,2-Diacyl-sn-glycerol => Phosphatidate. ATP + 1,2-Diacyl-sn-glycerol <=> ADP + Phosphatidate (R02240, EC 2.7.1.107). Catalysed by diacylglycerol kinase (ATP): KSS97_22885.
* D-Glyceraldehyde <=> D-Glycerate. D-Glyceraldehyde + NAD+ + H2O <=> D-Glycerate + NADH + H+ (R01752, EC 1.2.1.3). Catalysed by aldehyde dehydrogenase (NAD+): KSS97_16760, KSS97_18565.
* D-Glycerate => 2-Phospho-D-glycerate. D-Glycerate + ATP <=> 2-Phospho-D-glycerate + ADP (R08572, EC 2.7.1.165). Catalysed by glycerate 2-kinase: KSS97_11875; glycerate 2-kinase: KSS97_08520, KSS97_18250.
* Glycerol <=> D-Glyceraldehyde. Glycerol + NADP+ <=> D-Glyceraldehyde + NADPH + H+ (R01041, EC 1.1.1.2). Catalysed by alcohol dehydrogenase (NADP+): KSS97_09185.
* Acyl-[acyl-carrier protein] => Acyl phosphate. Acyl-[acyl-carrier protein] + Orthophosphate <=> Acyl phosphate + Acyl-carrier protein (R12240, EC 2.3.1.274). Catalysed by phosphate acyltransferase: plsX (KSS97_09035).

## Compounds on the reference map, across all species
UDP-glucose; Acyl-CoA; sn-Glycerol 3-phosphate; D-Glucose 1-phosphate; Glycerone phosphate; Glycerol; Fatty acid; Acyl-[acyl-carrier protein]; Glycerone; 3-Phospho-D-glycerate; D-Glycerate; Phosphatidate; Triacylglycerol; D-Glyceraldehyde; 2-Phospho-D-glycerate; 1,2-Diacyl-sn-glycerol; 1-Acyl-sn-glycerol 3-phosphate; 3-Hydroxypropanal; 1-Acylglycerol; Acyl phosphate; Propane-1,3-diol; 1,2-Diacyl-3-beta-D-galactosyl-sn-glycerol; 3-D-Glucosyl-1,2-diacylglycerol; 2-Acyl-3-O-(beta-D-galactosyl)-sn-glycerol; 1,2-Diacyl-3-[3-(alpha-D-N-acetylneuraminyl)-beta-D-galactosyl]-sn-glycerol; 3-beta-D-Galactosyl-sn-glycerol; Digalactosyl-diacylglycerol; Acyl1-monogalactosyl-diacylglycerol; Diglucosyldiacylglycerol; Glycerophosphoglycoglycerolipid; Lipoteichoic acid; 1,2-Diacyl-3-alpha-D-glucosyl-sn-glycerol; alpha-Kojibiosyldiacylglycerol; UDP-6-sulfoquinovose; Sulfoquinovosyldiacylglycerol; Glycerophosphoglycoglycerolipid; Lipoteichoic acid; 1,2-Diacyl-3-O-[beta-D-galactosyl-(1->6)-beta-D-galactosyl]-sn-glycerol

## Related pathways
* Glycolysis / Gluconeogenesis; Fatty acid degradation; Glycerophospholipid metabolism
